Disease: chordoma
Species: Mus musculus
Database: Rat Genome Database disease ontology annotations
Description: A notochordal cancer that derives from cellular remnants of the notochord.
Identifier: DOID:3302
Synonyms: CHDM; chordomas; notochordoma
Parent terms: is a notochordal cancer; is a Germ Cell and Embryonal Neoplasms
Evidence codes: ISO sequence orthology

Genes annotated directly (4):
- T (brachyury, T-box transcription factor T): ISO from CTD PMID:19801981
- Mn1 (Mn1 proto-oncogene, transcriptional regulator): ISO from ClinVar
- Brca2 (breast cancer 2, early onset): ISO from ClinVar PMID:19656415
- Palb2 (partner and localizer of BRCA2): ISO from ClinVar PMID:25741868
